Sulfur metabolism in Homo sapiens
Subsystem of ecHumanGEM_batch (ecModels, model), a genome-scale metabolic model of Homo sapiens. It holds 20 reactions and 11 genes.

1. HMR_3866
   3-sulfinylpyruvic acid + H2O => H+ + pyruvate + sulfite  (mitochondria)

2. HMR_4188
   2 H+ + 4 NADPH + PAPS => activated sulphur + 3 H2O + 4 NADP+ + PAP  (cytosol)

3. (arm) (arm_HMR_4084)
   H2O + PAP => pmet_HMR_4084  (cytosol)
   Genes: BPNT2 or BPNT1

4. (No1) (HMR_4084No1)
   pmet_HMR_4084 + 0.0005787 prot_Q9NX62 => AMP + Pi  (cytosol)
   Genes: BPNT2

5. (No2) (HMR_4084No2)
   pmet_HMR_4084 + 2.8607e-07 prot_O95861 => AMP + Pi  (cytosol)
   Genes: BPNT1

6. (No1) (HMR_3861No1)
   3-sulfinoalanine + AKG + H+ + 8.6266e-07 prot_P17174 => 3-sulfinylpyruvic acid + glutamate  (cytosol)
   Genes: GOT1

7. HMR_3851
   3-sulfinylpyruvic acid + H2O => H+ + pyruvate + sulfite  (cytosol)

8. (No1) (HMR_3915No1)
   SAM + THF + 3.1566e-06 prot_P50135 => 5-methyl-THF + SAH  (cytosol)
   Genes: HNMT

9. (arm) (arm_HMR_4187)
   H2O + PAPS => pmet_HMR_4187  (cytosol)
   Genes: BPNT2 or BPNT1

10. (No1) (HMR_4187No1)
   0.0005787 prot_Q9NX62 + pmet_HMR_4187 => adenylyl sulfate + Pi  (cytosol)
   Genes: BPNT2

11. (No2) (HMR_4187No2)
   2.8607e-07 prot_O95861 + pmet_HMR_4187 => adenylyl sulfate + Pi  (cytosol)
   Genes: BPNT1

12. (arm) (arm_HMR_4701)
   dimethylglycine + H+ + SAH => pmet_HMR_4701  (cytosol)
   Genes: SARDH or DMGDH

13. (No1) (HMR_4701No1)
   0.0042735 prot_Q9UL12 + pmet_HMR_4701 => SAM + sarcosine  (cytosol)
   Genes: SARDH

14. (No2) (HMR_4701No2)
   0.00092593 prot_Q9UI17 + pmet_HMR_4701 => SAM + sarcosine  (cytosol)
   Genes: DMGDH

15. (No1) (HMR_4840No1)
   H2O + H2S2O3 + 3.858e-09 prot_P17516 => 2 H+ + H2S + sulfate  (cytosol)
   Genes: AKR1C4

16. (arm) (arm_HMR_4842)
   SAM => pmet_HMR_4842  (cytosol)
   Genes: ALDH3B1 or ALDH3A1 or ALDH3B2 or ALDH1A3

17. (No1) (HMR_4842No1)
   5.2411e-06 prot_P43353 + pmet_HMR_4842 => activated methyl group + SAH  (cytosol)
   Genes: ALDH3B1

18. (No2) (HMR_4842No2)
   5.2411e-06 prot_P30838 + pmet_HMR_4842 => activated methyl group + SAH  (cytosol)
   Genes: ALDH3A1

19. (No3) (HMR_4842No3)
   5.2411e-06 prot_P48448 + pmet_HMR_4842 => activated methyl group + SAH  (cytosol)
   Genes: ALDH3B2

20. (No4) (HMR_4842No4)
   5.2411e-06 prot_P47895 + pmet_HMR_4842 => activated methyl group + SAH  (cytosol)
   Genes: ALDH1A3

Genes: GOT1, HNMT, BPNT2, BPNT1, SARDH, DMGDH, AKR1C4, ALDH3B1, ALDH3A1, ALDH3B2, ALDH1A3